L-tyrosine biosynthesis in Moesziomyces aphidis

Class: Amino-acid biosynthesis. Proteins placed by automatic annotation (unreviewed entries).

Sub-pathway: (4-hydroxyphenyl)pyruvate from prephenate (NADP(+) route)
Step 1 of 1: prephenate dehydrogenase (NADP(+)) (EC 1.3.1.13). Genes: PaG_01027 (W3VUS9)
  prephenate + NADP(+) = 3-(4-hydroxyphenyl)pyruvate + CO2 + NADPH [RHEA:21640]
